Organism: Digitaria exilis
Source: MapMan bin assignment (PLAZA 5.0)

Genes assigned to this bin (12):
Dexi9A01G0031910, Dexi4A01G0011500, Dexi5A01G0027970, Dexi9B01G0030650, Dexi2A01G0032000, Dexi2B01G0030810, Dexi9B01G0029080, Dexi5B01G0028180, Dexi3B01G0020270, Dexi3A01G0019700, Dexi5B01G0029490, Dexi5A01G0029310

MapMan bin: Phytohormone action > auxin > conjugation and degradation > indole-3-acetic acid-amido synthetase
Identifier: 11.2.3.1
Parent bin: Phytohormone action > auxin > conjugation and degradation
